L-proline biosynthesis in Faucicola osloensis

Class: Amino-acid biosynthesis. Proteins placed by automatic annotation (unreviewed entries).

Sub-pathway: L-glutamate 5-semialdehyde from L-glutamate
Step 1 of 2: glutamate 5-kinase (EC 2.7.2.11). Genes: proB (NCTC10465_00927, A0A378Q8K4)
  L-glutamate + ATP = L-glutamyl 5-phosphate + ADP [RHEA:14877]
Step 2 of 2: glutamate-5-semialdehyde dehydrogenase (EC 1.2.1.41). Genes: proA (NCTC10465_00691, A0A378Q956)
  L-glutamate 5-semialdehyde + phosphate + NADP(+) = L-glutamyl 5-phosphate + NADPH + H(+) [RHEA:19541]

Sub-pathway: L-proline from L-glutamate 5-semialdehyde
Step 1 of 1: pyrroline-5-carboxylate reductase (EC 1.5.1.2). Genes: proC (NCTC10465_00427, A0A378Q8D1)
  L-proline + NAD(+) = (S)-1-pyrroline-5-carboxylate + NADH + 2 H(+) [RHEA:14105]
  L-proline + NADP(+) = (S)-1-pyrroline-5-carboxylate + NADPH + 2 H(+) [RHEA:14109]
